Cysteine biosynthesis in Natronosalvus vescus CGA3

Genome GCF_023973145.1 (Euryarchaeota); 4 of 8 orthologous groups present.

- CysH, Phosphoadenylyl sulfate (PAPS) reductase (COG0175; EC 1.8.4.8): NGM68_RS16245 (WP_252699271.1, 323 aa)
- CysI, Sulfite reductase beta subunit (hemoprotein) (COG0155; EC 1.8.1.2): NGM68_RS00090 (WP_252699634.1, 591 aa), NGM68_RS08790 (WP_252701263.1, 579 aa)
- CysE, Serine acetyltransferase (COG1045; EC 2.3.1.30): NGM68_RS08015 (WP_252701397.1, 169 aa)
- CysK, Cysteine synthase (COG0031; EC 2.5.1.47): NGM68_RS05255 (WP_252700597.1, 326 aa), NGM68_RS07965 (WP_252701116.1, 327 aa)
Not found in this genome: CysN (COG2895), MET3 (COG2046), CysC (COG0529), CysJ (COG0369)
